# Amino acid metabolism > degradation > branched-chain amino acid > branched-chain alpha-keto acid dehydrogenase complex > E1 2-oxoisovalerate dehydrogenase subcomplex

Organism: Trifolium pratense
Source: MapMan bin assignment (PLAZA 5.0)

Amino acid metabolism > degradation > branched-chain amino acid > branched-chain alpha-keto acid dehydrogenase complex > E1 2-oxoisovalerate dehydrogenase subcomplex > subunit beta (1):
- TPR.G5560

Identifier: 4.2.7.2.1
Parent bin: Amino acid metabolism > degradation > branched-chain amino acid > branched-chain alpha-keto acid dehydrogenase complex
Child terms with annotated genes: Amino acid metabolism > degradation > branched-chain amino acid > branched-chain alpha-keto acid dehydrogenase complex > E1 2-oxoisovalerate dehydrogenase subcomplex > subunit beta (1)
